L-kynurenine degradation in Catellatospora coxensis

Class: Amino-acid degradation. Proteins placed by automatic annotation (unreviewed entries).

Sub-pathway: L-alanine and anthranilate from L-kynurenine
Step 1 of 1: kynureninase (EC 3.7.1.3). Genes: kynU (Cco03nite_67310, A0A8J3PCJ0)
  L-kynurenine + H2O = anthranilate + L-alanine + H(+) [RHEA:16813]
  3-hydroxy-L-kynurenine + H2O = 3-hydroxyanthranilate + L-alanine + H(+) [RHEA:25143]
